7-cyano-7-deazaguanine biosynthesis in Streptoalloteichus hindustanus

Class: Purine metabolism. Proteins placed by automatic annotation (unreviewed entries).

Member: 6-carboxytetrahydropterin synthase (EC 4.1.2.50). Genes: SAMN05444320_102664 (A0A1M4ZB51), SAMN05444320_104246 (A0A1M5D089), SAMN05444320_104376 (A0A1M5DB46)
  7,8-dihydroneopterin 3'-triphosphate + H2O = 6-carboxy-5,6,7,8-tetrahydropterin + triphosphate + acetaldehyde + 2 H(+) [RHEA:27966]
Member: 7-carboxy-7-deazaguanine synthase (EC 4.3.99.3). Genes: queE (SAMN05444320_104377, A0A1M5DB62)
  6-carboxy-5,6,7,8-tetrahydropterin + H(+) = 7-carboxy-7-carbaguanine + NH4(+) [RHEA:27974]
Member: 7-cyano-7-deazaguanine synthase (EC 6.3.4.20). Genes: queC (SAMN05444320_104253, A0A1M5D0Z0)
  7-carboxy-7-carbaguanine + NH4(+) + 2 ATP = 7-cyano-7-carbaguanine + 2 AMP + 2 diphosphate + 2 H(+) [RHEA:27982]
